Pathway: Carbapenem biosynthesis - Idiomarina abyssalis
KEGG pathway iab00332
Organism: Idiomarina abyssalis (Prokaryotes > Bacteria > other Gammaproteobacteria > Idiomarina)
Projected from a reference pathway through KEGG orthologs, so not all of it need apply to this organism.
Only part of this genome's gene assignments is listed here.
Class: Metabolism > Biosynthesis of other secondary metabolites

Reactions
- L-Glutamate => L-Glutamyl 5-phosphate. ATP + L-Glutamate <=> ADP + L-Glutamyl 5-phosphate (R00239, EC 2.7.2.11). Catalysed by glutamate 5-kinase: proB (K5X84_09435).
- L-Glutamyl 5-phosphate => L-Glutamate 5-semialdehyde. L-Glutamate 5-semialdehyde + Orthophosphate + NADP+ <=> L-Glutamyl 5-phosphate + NADPH + H+ (R03313, EC 1.2.1.41). Catalysed by glutamate-5-semialdehyde dehydrogenase: K5X84_09440.
